Phenylpropanoid biosynthesis in Yersinia enterocolitica subsp palearctica YE P4
Subsystem of AGORA2 Yersinia enterocolitica subsp palearctica YE P4, a genome-scale metabolic model of Yersinia enterocolitica subsp palearctica YE P4, version 2.01. It holds 4 reactions and 2 genes.

1. Coniferyl aldehyde:NADP oxidoreductase
   Coniferaldehyde + H2O + NADP+ ⇌ Ferulate + 2 H+ + NADPH  (cytosol)
   Genes: WP_005161325.1 or YEP4_RS14230

2. Coniferyl aldehyde:NAD oxidoreductase
   Coniferaldehyde + H2O + NAD+ ⇌ Ferulate + 2 H+ + NADH  (cytosol)
   Genes: YEP4_RS14230 or WP_005161325.1

3. sinapoyl aldehyde:NADP oxidoreductase
   H2O + NADP+ + Sinapaldehyde ⇌ 2 H+ + NADPH + Sinapate  (cytosol)
   Genes: YEP4_RS14230 or WP_005161325.1

4. sinapoyl aldehyde:NAD oxidoreductase
   H2O + NAD+ + Sinapaldehyde ⇌ 2 H+ + NADH + Sinapate  (cytosol)
   Genes: YEP4_RS14230 or WP_005161325.1

Genes: WP_005161325.1, YEP4_RS14230